L-threonine biosynthesis in Tissierella praeacuta DSM 18095

Class: Amino-acid biosynthesis. Proteins placed by automatic annotation (unreviewed entries).

Sub-pathway: L-threonine from L-aspartate
Step 1 of 5: aspartate kinase (EC 2.7.2.4). Genes: SAMN02745784_00662 (A0A1M4TGA2), SAMN02745784_01803 (A0A1M4W901), SAMN02745784_02446 (A0A1M4XZB5)
  L-aspartate + ATP = 4-phospho-L-aspartate + ADP [RHEA:23776]
Step 2 of 5: aspartate-semialdehyde dehydrogenase (EC 1.2.1.11). Genes: asd (SAMN02745784_00836, A0A1M4TSP4)
  L-aspartate 4-semialdehyde + phosphate + NADP(+) = 4-phospho-L-aspartate + NADPH + H(+) [RHEA:24284]
Step 3 of 5: homoserine dehydrogenase (EC 1.1.1.3). Genes: SAMN02745784_00661 (A0A1M4TG74), SAMN02745784_01802 (A0A1M4W987)
  L-homoserine + NADP(+) = L-aspartate 4-semialdehyde + NADPH + H(+) [RHEA:15761]
Step 4 of 5: homoserine kinase (EC 2.7.1.39). Genes: thrB (SAMN02745784_01800, A0A1M4W9P7)
  L-homoserine + ATP = O-phospho-L-homoserine + ADP + H(+) [RHEA:13985]
Step 5 of 5: threonine synthase (EC 4.2.3.1). Genes: SAMN02745784_01801 (A0A1M4W916)
  O-phospho-L-homoserine + H2O = L-threonine + phosphate [RHEA:10840]
